One subsystem of Path2Models BMID000000142164, a genome-scale metabolic model of Sphingomonas sp. MM-1: 6 reactions and 7 genes.
The model assigns no subsystems; reactions are grouped by the KEGG pathway of their KEGG reaction, so a group may be only a fragment of its pathway. Arrows are two-way because the pipeline did not curate directions.

1. (S)-3-Hydroxybutanoyl-CoA hydro-lyase, EC 4.2.1.-, 4.2.1.116, 4.2.1.17, 4.2.1.55
   H2O + crotonoyl-CoA(4-) ⇌ (S)-3-hydroxybutanoyl-CoA(4-)  (intracellular)
   Genes: G432_04805 or G432_09925 or G432_12775 or G432_12780

2. 4-Nitrophenyl phosphate phosphohydrolase, EC 3.1.3.1, 3.1.3.2, 3.1.3.41
   H2O + 4-nitrophenyl phosphate ⇌ H(+) + 4-nitrophenolate + phosphate  (intracellular)
   Genes: G432_11560

3. Benzoyl phosphate phosphohydrolase, EC 3.6.1.7
   H2O + Benzoyl phosphate ⇌ 2 H(+) + benzoate + phosphate  (intracellular)
   Genes: G432_06365

4. vanillate:oxygen oxidoreductase (demethylating), EC 1.14.13.82
   H2O + 3,4-dihydroxybenzoate + formaldehyde + NAD(+) ⇌ H(+) + NADH(2-) + dioxygen + vanillate  (intracellular)
   Genes: G432_21680

5. R07668, EC 2.1.1.-
   H(+) + cob(I)alamin + vanillate ⇌ 3,4-dihydroxybenzoate + Methylcobalamin  (intracellular)
   Genes: G432_21680

6. RXN-2.c, EC 2.1.1.-
   3,4-dihydroxybenzoate + 5-methyltetrahydrofolate(2-) ⇌ (6S)-5,6,7,8-tetrahydrofolate + vanillate  (intracellular)
   Genes: G432_21680

Subsystem: Aminobenzoate degradation